A KEGG organism pathway
Organism: Bradyrhizobium lupini (Prokaryotes > Bacteria > Alphaproteobacteria > Bradyrhizobium)
The steps and any description are KEGG's general ones. This genome's genes are matched to them by orthology.
Only part of this genome's gene assignments is listed here.

Genes
petA (AB3L03_09270): ubiquinol-cytochrome c reductase iron-sulfur subunit [K00411; EC 7.1.1.8]
rocF (AB3L03_28625): arginase [K01476; EC 3.5.3.1]

Name of this pathway: Efferocytosis - Bradyrhizobium lupini
KEGG pathway blup04148
Class: Cellular Processes > Transport and catabolism
